Pectin biosynthesis in Leersia perrieri

Class: Glycan metabolism. Proteins placed by automatic annotation (unreviewed entries).

Other members. Genes: LPERR01G25360 (A0A0D9V567), LPERR02G13920 (A0A0D9VG66), LPERR03G07360 (A0A0D9VR45), LPERR03G14060 (A0A0D9VTL6), LPERR03G18320 (A0A0D9VV91), LPERR04G22360 (A0A0D9WA30), LPERR05G16620 (A0A0D9WHW7), LPERR06G22750 (A0A0D9WU25), LPERR06G23510 (A0A0D9WUB9), LPERR07G23370 (A0A0D9X301), LPERR08G09070 (A0A0D9X6Q2), LPERR08G16060 (A0A0D9X9B0), LPERR09G10320 (A0A0D9XEW9), LPERR09G13380 (A0A0D9XFZ6), LPERR10G04990 (A0A0D9XIX3), LPERR11G01260 (A0A0D9XNK6), LPERR11G15050 (A0A0D9XTR5), LPERR12G01400 (A0A0D9XWE2), LPERR12G14080 (A0A0D9Y0T7)
